L-lysine biosynthesis via DAP pathway in Reinekea marinisedimentorum

Class: Amino-acid biosynthesis. Proteins placed by automatic annotation (unreviewed entries).

Sub-pathway: (S)-tetrahydrodipicolinate from L-aspartate
Step 1 of 4: aspartate kinase (EC 2.7.2.4). Genes: BCF53_108100 (A0A4R3I622)
  L-aspartate + ATP = 4-phospho-L-aspartate + ADP [RHEA:23776]
Step 2 of 4: aspartate-semialdehyde dehydrogenase (EC 1.2.1.11). Genes: asd (BCF53_106171, A0A4R3IAM8)
  L-aspartate 4-semialdehyde + phosphate + NADP(+) = 4-phospho-L-aspartate + NADPH + H(+) [RHEA:24284]
Step 3 of 4: 4-hydroxy-tetrahydrodipicolinate synthase (EC 4.3.3.7). Genes: dapA (BCF53_108162, A0A4R3I4H6)
  L-aspartate 4-semialdehyde + pyruvate = (2S,4S)-4-hydroxy-2,3,4,5-tetrahydrodipicolinate + H2O + H(+) [RHEA:34171]
Step 4 of 4: 4-hydroxy-tetrahydrodipicolinate reductase (EC 1.17.1.8). Genes: dapB (BCF53_102268, A0A4V2UK82)
  (S)-2,3,4,5-tetrahydrodipicolinate + NADP(+) + H2O = (2S,4S)-4-hydroxy-2,3,4,5-tetrahydrodipicolinate + NADPH + H(+) [RHEA:35331]
  (S)-2,3,4,5-tetrahydrodipicolinate + NAD(+) + H2O = (2S,4S)-4-hydroxy-2,3,4,5-tetrahydrodipicolinate + NADH + H(+) [RHEA:35323]

Sub-pathway: LL-2,6-diaminopimelate from (S)-tetrahydrodipicolinate (succinylase route)
Step 1 of 3: 2,3,4,5-tetrahydropyridine-2,6-dicarboxylate N-succinyltransferase (EC 2.3.1.117). Genes: dapD (BCF53_10859, A0A4R3I5X8)
  (S)-2,3,4,5-tetrahydrodipicolinate + succinyl-CoA + H2O = (S)-2-succinylamino-6-oxoheptanedioate + CoA [RHEA:17325]
Step 3 of 3: succinyl-diaminopimelate desuccinylase (EC 3.5.1.18). Genes: BCF53_11580 (A0A4R3HZJ2), dapE (BCF53_10689, A0A4R3I5R2)
  N-succinyl-(2S,6S)-2,6-diaminopimelate + H2O = (2S,6S)-2,6-diaminopimelate + succinate [RHEA:22608]

Sub-pathway: DL-2,6-diaminopimelate from LL-2,6-diaminopimelate
Step 1 of 1: diaminopimelate epimerase (EC 5.1.1.7). Genes: dapF (BCF53_101359, A0A4R3IE10)
  (2S,6S)-2,6-diaminopimelate = meso-2,6-diaminopimelate [RHEA:15393]

Sub-pathway: L-lysine from DL-2,6-diaminopimelate
Step 1 of 1: diaminopimelate decarboxylase (EC 4.1.1.20). Genes: lysA (BCF53_101360, A0A4R3IE32)
  meso-2,6-diaminopimelate + H(+) = L-lysine + CO2 [RHEA:15101]
